Organism: Lotus japonicus
Source: MapMan bin assignment (MapMan store resource 543)

Component CPFS5/CFIm25 (2):
lotjagi5g1v0301800, lotjagi6g1v0228200_lc

Component CPFS6/CFIm68 (1):
lotjagi6g1v0143100

MapMan bin: RNA processing > RNA modification > mRNA polyadenylation > Cleavage Factor I (CF-Im) complex
Identifier: 16.2.2.4
Parent bin: RNA processing > RNA modification > mRNA polyadenylation
Child terms with annotated genes: RNA processing > RNA modification > mRNA polyadenylation > Cleavage Factor I (CF-Im) complex > component CPFS5/CFIm25 (2); RNA processing > RNA modification > mRNA polyadenylation > Cleavage Factor I (CF-Im) complex > component CPFS6/CFIm68 (1)
